SH3BGRL2
Organism: Homo sapiens

Predicted complexes listed under this subunit:
GLIPR1, RIT1, RIT2, CKLF, SH3BGRL2 [hu.MAP3]